Organism: Olea europaea
Source: MapMan bin assignment (PLAZA 5.0)

Genes assigned to this bin (2):
- Oeu002965.1
- Oeu060417.1

MapMan bin: Carbohydrate metabolism > sorbitol metabolism > aldose 6-phosphate reductase
Identifier: 3.5.1
Parent bin: Carbohydrate metabolism > sorbitol metabolism
